One subsystem of ecModel_batch_curated (Yeast-Species-GEMs, ec_Schizosaccharomyces_pombe_GEM), a genome-scale metabolic model of Schizosaccharomyces pombe: 105 reactions and 43 genes.

1. adenine deaminase (No1)
   adenine + H+ + H2O + 2.073e-05 prot_Q9P6I7 -> ammonium + hypoxanthine  (cytoplasm)
   Genes: ADE_SCHPO

2. inosine phosphorylase (reversible) (No1)
   alpha-D-ribose 1-phosphate(2-) + hypoxanthine + 2.1872e-06 prot_Q9UTG1 -> inosine + phosphate  (cytoplasm)
   Genes: PNPH_SCHPO

3. inosine phosphorylase (No1)
   inosine + phosphate + 2.3343e-06 prot_Q9UTG1 -> alpha-D-ribose 1-phosphate(2-) + hypoxanthine  (cytoplasm)
   Genes: PNPH_SCHPO

4. phosphopentomutase (arm)
   alpha-D-ribose 1-phosphate(2-) -> pmet_r_0907  (cytoplasm)
   Genes: PGM_SCHPO or PGM3_SCHPO

5. phosphopentomutase (No1)
   0.00037538 prot_O74374 + pmet_r_0907 -> ribose-5-phosphate  (cytoplasm)
   Genes: PGM_SCHPO

6. phosphoribosylpyrophosphate synthetase (arm)
   ATP + ribose-5-phosphate -> pmet_r_0916  (cytoplasm)
   Genes: (KPR1_SCHPO and KPR2_SCHPO) or (KPR2_SCHPO and KPR5_SCHPO)

7. phosphoribosylpyrophosphate synthetase (No1)
   pmet_r_0916 + 8.9318e-07 prot_O94413 + 8.9318e-07 prot_P41831 -> AMP + H+ + PRPP  (cytoplasm)
   Genes: KPR1_SCHPO and KPR2_SCHPO

8. adenine phosphoribosyltransferase (No1)
   adenine + PRPP + 1.8519e-05 prot_O42842 -> AMP + diphosphate  (cytoplasm)
   Genes: APT_SCHPO

9. phosphoribosylpyrophosphate amidotransferase (No1)
   H2O + L-glutamine + PRPP + 0.0023148 prot_P41390 -> 5-phosphoribosylamine + diphosphate + L-glutamate  (cytoplasm)
   Genes: PUR1_SCHPO

10. phosphoribosylglycinamidine synthetase (No1)
   5-phosphoribosylamine + ATP + L-glycine + 3.9683e-05 prot_P20772 -> 5-phospho-ribosyl-glycineamide + ADP + H+ + phosphate  (cytoplasm)
   Genes: PUR2_SCHPO

11. glycinamide ribotide transformylase (No1)
   10-formyl-THF + 5-phospho-ribosyl-glycineamide + 3.7037e-05 prot_Q9UUK7 -> 5'-phosphoribosyl-N-formylglycineamide + H+ + THF  (cytoplasm)
   Genes: PUR3_SCHPO

12. 5'-phosphoribosylformyl glycinamidine synthetase (No1)
   5'-phosphoribosyl-N-formylglycineamide + ATP + H2O + L-glutamine + 0.00078321 prot_O14228 -> 5'-phosphoribosyl-N-formylglycineamidine + ADP + H+ + L-glutamate + phosphate  (cytoplasm)
   Genes: PUR4_SCHPO

13. phopshoribosylaminoimidazole synthetase (No1)
   5'-phosphoribosyl-N-formylglycineamidine + ATP + 3.9683e-05 prot_P20772 -> 5'-phosphoribosyl-5-aminoimidazole + ADP + 2 H+ + phosphate  (cytoplasm)
   Genes: PUR2_SCHPO

14. phosphoribosylaminoimidazole-carboxylase (No1)
   5'-phosphoribosyl-5-aminoimidazole + ATP + CO2 + H2O + 6.9444e-06 prot_P15567 -> ADP + H+ + phosphate + phosphoribosyl-carboxy-aminoimidazole  (cytoplasm)
   Genes: PUR6_SCHPO

15. phosphoribosyl amino imidazolesuccinocarbozamide synthetase (No1)
   ATP + L-aspartate + phosphoribosyl-carboxy-aminoimidazole + 3.5879e-06 prot_Q9UUB4 -> 5'-phosphoribosyl-4-(N-succinocarboxamide)-5-aminoimidazole + ADP + H+ + phosphate  (cytoplasm)
   Genes: PUR7_SCHPO

16. adenylosuccinate lyase (AICAR) (No1)
   5'-phosphoribosyl-4-(N-succinocarboxamide)-5-aminoimidazole + 0.00015964 prot_O60105 -> AICAR + fumarate  (cytoplasm)
   Genes: PUR8_SCHPO

17. phosphoribosylaminoimidazolecarboxamide formyltransferase (No1)
   10-formyl-THF + AICAR + 3.23e-05 prot_O74928 -> phosphoribosyl-formamido-carboxamide + THF  (cytoplasm)
   Genes: PUR9_SCHPO

18. inosine monophosphate cyclohydrolase (No1)
   phosphoribosyl-formamido-carboxamide + 3.23e-05 prot_O74928 -> H2O + IMP  (cytoplasm)
   Genes: PUR9_SCHPO

19. 5'-nucleotidase (IMP) (No1)
   H2O + IMP + 7.391e-07 prot_O14349 -> inosine + phosphate  (cytoplasm)
   Genes: ISN1_SCHPO

20. adenylosuccinate synthase (No1)
   GTP + IMP + L-aspartate + 5.0505e-05 prot_Q02787 -> adenylo-succinate + GDP + 2 H+ + phosphate  (cytoplasm)
   Genes: PURA_SCHPO

21. adenylosuccinate lyase (No1)
   adenylo-succinate + 0.00015964 prot_O60105 -> AMP + fumarate  (cytoplasm)
   Genes: PUR8_SCHPO

22. adenylosuccinate lyase (reversible) (No1)
   AMP + fumarate + 0.00015964 prot_O60105 -> adenylo-succinate  (cytoplasm)
   Genes: PUR8_SCHPO

23. IMP dehydrogenase (No1)
   H2O + IMP + NAD + 0.0092593 prot_O14344 -> H+ + NADH + xanthosine-5-phosphate  (cytoplasm)
   Genes: IMDH_SCHPO

24. GMP synthase (No1)
   ATP + H2O + L-glutamine + xanthosine-5-phosphate + 5.7605e-05 prot_Q9P772 -> AMP + diphosphate + GMP + 2 H+ + L-glutamate  (cytoplasm)
   Genes: GUAA_SCHPO

25. guanylate kinase (No1)
   ATP + GMP + 7.0502e-07 prot_Q9P6I5 -> ADP + GDP  (cytoplasm)
   Genes: KGUA_SCHPO

26. guanylate kinase (GMP:dATP) (No1)
   dATP + GMP + 7.0502e-07 prot_Q9P6I5 -> dADP + GDP  (cytoplasm)
   Genes: KGUA_SCHPO

27. nucleoside diphosphate kinase (No1)
   ATP + dADP + 1.3323e-07 prot_P49740 -> ADP + dATP  (cytoplasm)
   Genes: NDK_SCHPO

28. guanylate kinase (GMP:dATP) (reversible) (No1)
   dADP + GDP + 7.0502e-07 prot_Q9P6I5 -> dATP + GMP  (cytoplasm)
   Genes: KGUA_SCHPO

29. inosine monophosphate cyclohydrolase (reversible) (No1)
   H2O + IMP + 3.23e-05 prot_O74928 -> phosphoribosyl-formamido-carboxamide  (cytoplasm)
   Genes: PUR9_SCHPO

30. phosphoribosylaminoimidazolecarboxamide formyltransferase (reversible) (No1)
   phosphoribosyl-formamido-carboxamide + THF + 3.23e-05 prot_O74928 -> 10-formyl-THF + AICAR  (cytoplasm)
   Genes: PUR9_SCHPO

31. phosphoribosylpyrophosphate synthetase (No2)
   pmet_r_0916 + 8.9318e-07 prot_O94413 + 8.9318e-07 prot_P87171 -> AMP + H+ + PRPP  (cytoplasm)
   Genes: KPR2_SCHPO and KPR5_SCHPO

32. phosphopentomutase (reversible) (arm)
   ribose-5-phosphate -> pmet_r_0907_REV  (cytoplasm)
   Genes: PGM_SCHPO or PGM3_SCHPO

33. phosphopentomutase (reversible) (No1)
   0.00037538 prot_O74374 + pmet_r_0907_REV -> alpha-D-ribose 1-phosphate(2-)  (cytoplasm)
   Genes: PGM_SCHPO

34. guanosine phosphorylase (reversible) (No1)
   alpha-D-ribose 1-phosphate(2-) + guanine + 1.7581e-06 prot_Q9UTG1 -> guanosine + phosphate  (cytoplasm)
   Genes: PNPH_SCHPO

35. guanosine phosphorylase (No1)
   guanosine + phosphate + 4.7081e-06 prot_Q9UTG1 -> alpha-D-ribose 1-phosphate(2-) + guanine  (cytoplasm)
   Genes: PNPH_SCHPO

36. guanine deaminase (No1)
   guanine + H+ + H2O + 4.2801e-07 prot_O14057 -> 9H-xanthine + ammonium  (cytoplasm)
   Genes: GUAD_SCHPO

37. phosphopentomutase (reversible) (No2)
   1.6057e-06 prot_O74478 + pmet_r_0907_REV -> alpha-D-ribose 1-phosphate(2-)  (cytoplasm)
   Genes: PGM3_SCHPO

38. phosphopentomutase (No2)
   pmet_r_0907 + 1.6057e-06 prot_O74478 -> ribose-5-phosphate  (cytoplasm)
   Genes: PGM3_SCHPO

39. adenosine deaminase (No1)
   adenosine + H+ + H2O + 2.073e-05 prot_Q9P6I7 -> ammonium + inosine  (cytoplasm)
   Genes: ADE_SCHPO

40. adenosine kinase (No1)
   adenosine + ATP + 1.0893e-05 prot_P78825 -> ADP + AMP + H+  (cytoplasm)
   Genes: ADK_SCHPO

41. adenosine monophosphate deaminase (No1)
   AMP + H+ + H2O + 5.8492e-07 prot_P50998 -> ammonium + IMP  (cytoplasm)
   Genes: AMPD_SCHPO

42. adenylate cyclase (No1)
   ATP + 8.1699e-06 prot_P14605 -> 3',5'-cyclic AMP + diphosphate  (cytoplasm)
   Genes: CYAA_SCHPO

43. 3',5'-cyclic-nucleotide phosphodiesterase (No1)
   3',5'-cyclic AMP + H2O + 1.3228e-05 prot_P36599 -> AMP + H+  (cytoplasm)
   Genes: PDE1_SCHPO

44. adenylate kinase (arm)
   AMP + ATP -> pmet_r_0148  (cytoplasm)
   Genes: KAD6_SCHPO or KAD2_SCHPO

45. adenylate kinase (No1)
   pmet_r_0148 + 5.5556e-06 prot_Q9UU88 -> 2 ADP  (cytoplasm)
   Genes: KAD6_SCHPO

46. adenylate kinase (No2)
   pmet_r_0148 + 5.5556e-06 prot_P33075 -> 2 ADP  (cytoplasm)
   Genes: KAD2_SCHPO

47. ATPase, cytosolic (No1)
   ATP [cytoplasm] + H2O [cytoplasm] + 3.23e-07 prot_Q9USP2 [cytoplasm] -> ADP [cytoplasm] + H+ [extracellular] + phosphate [cytoplasm]
   Genes: YND1_SCHPO

48. deoxyadenosine deaminase (No1)
   2'-deoxyadenosine + H+ + H2O + 2.073e-05 prot_Q9P6I7 -> 2'-deoxyinosine + ammonium  (cytoplasm)
   Genes: ADE_SCHPO

49. nucleoside diphosphatase (No1)
   ADP + H2O + 3.5935e-06 prot_Q9USP2 -> AMP + H+ + phosphate  (cytoplasm)
   Genes: YND1_SCHPO

50. nucleoside diphosphatase (No1)
   GDP + H2O + 2.6787e-06 prot_Q9USP2 -> GMP + H+ + phosphate  (cytoplasm)
   Genes: YND1_SCHPO

51. nucleoside diphosphatase (No1)
   H2O + UDP + 3.4336e-06 prot_Q9USP2 -> H+ + phosphate + UMP  (cytoplasm)
   Genes: YND1_SCHPO

52. nucleoside diphosphate kinase (No1)
   ATP + dTDP + 2.0886e-05 prot_P49740 -> ADP + dTTP  (cytoplasm)
   Genes: NDK_SCHPO

53. nucleoside diphosphate kinase (No1)
   ATP + GDP + 1.3323e-07 prot_P49740 -> ADP + GTP  (cytoplasm)
   Genes: NDK_SCHPO

54. nucleoside triphosphatase (arm)
   GTP + H2O -> pmet_r_0804  (cytoplasm)
   Genes: IF2P_SCHPO or VPS1_SCHPO or DNM1_SCHPO or YND1_SCHPO

55. nucleoside triphosphatase (No1)
   pmet_r_0804 + 1.8519e-07 prot_Q10251 -> GDP + H+ + phosphate  (cytoplasm)
   Genes: IF2P_SCHPO

56. nucleoside triphosphatase (No2)
   pmet_r_0804 + 1.8519e-07 prot_Q9URZ5 -> GDP + H+ + phosphate  (cytoplasm)
   Genes: VPS1_SCHPO

57. nucleoside triphosphatase (No3)
   pmet_r_0804 + 8.9606e-05 prot_Q09748 -> GDP + H+ + phosphate  (cytoplasm)
   Genes: DNM1_SCHPO

58. nucleoside triphosphatase (No4)
   3.4336e-06 prot_Q9USP2 + pmet_r_0804 -> GDP + H+ + phosphate  (cytoplasm)
   Genes: YND1_SCHPO

59. nucleoside-diphosphate kinase (ATP:UDP) (No1)
   ATP + UDP + 1.3323e-07 prot_P49740 -> ADP + UTP  (cytoplasm)
   Genes: NDK_SCHPO

60. nucleoside triphosphatase (No1)
   H2O + UTP + 2.6864e-06 prot_Q9USP2 -> H+ + phosphate + UDP  (cytoplasm)
   Genes: YND1_SCHPO

61. purine-nucleoside phosphorylase (No1)
   nicotinamide ribose + phosphate + 4.9603e-06 prot_Q09816 + 4.9603e-06 prot_Q10314 + 4.9603e-06 prot_Q9UTG1 -> alpha-D-ribose 1-phosphate(2-) + H+ + nicotinamide  (cytoplasm)
   Genes: YD62_SCHPO and MTAP_SCHPO and PNPH_SCHPO

62. pyruvate kinase (No1)
   ADP + H+ + phosphoenolpyruvate + 1.1973e-06 prot_Q10208 -> ATP + pyruvate  (cytoplasm)
   Genes: KPYK_SCHPO

63. ribonucleotide reductase (arm)
   ADP + TRX1 -> pmet_r_0974  (cytoplasm)
   Genes: RIR1_SCHPO or RIR2_SCHPO

64. ribonucleotide reductase (No1)
   pmet_r_0974 + 0.00095785 prot_P36602 -> dADP + H2O + TRX1 disulphide  (cytoplasm)
   Genes: RIR1_SCHPO

65. ribonucleotide reductase (No2)
   pmet_r_0974 + 0.00095785 prot_P36603 -> dADP + H2O + TRX1 disulphide  (cytoplasm)
   Genes: RIR2_SCHPO

66. ribonucleotide reductase (arm)
   ADP + TRX1 -> pmet_r_0975  (nucleus)
   Genes: RIR1_SCHPO or RIR2_SCHPO

67. ribonucleotide reductase (No1)
   0.00095785 prot_P36602 [cytoplasm] + pmet_r_0975 [nucleus] -> dADP [nucleus] + H2O [nucleus] + TRX1 disulphide [nucleus]
   Genes: RIR1_SCHPO

68. ribonucleotide reductase (No2)
   0.00095785 prot_P36603 [cytoplasm] + pmet_r_0975 [nucleus] -> dADP [nucleus] + H2O [nucleus] + TRX1 disulphide [nucleus]
   Genes: RIR2_SCHPO

69. ribonucleotide reductase (arm)
   CDP + TRX1 -> pmet_r_0977  (nucleus)
   Genes: RIR1_SCHPO or RIR2_SCHPO

70. ribonucleotide reductase (No1)
   0.00095785 prot_P36602 [cytoplasm] + pmet_r_0977 [nucleus] -> dCDP [nucleus] + H2O [nucleus] + TRX1 disulphide [nucleus]
   Genes: RIR1_SCHPO

71. ribonucleotide reductase (No2)
   0.00095785 prot_P36603 [cytoplasm] + pmet_r_0977 [nucleus] -> dCDP [nucleus] + H2O [nucleus] + TRX1 disulphide [nucleus]
   Genes: RIR2_SCHPO

72. ribonucleotide reductase (arm)
   GDP + TRX1 -> pmet_r_0978  (cytoplasm)
   Genes: RIR1_SCHPO or RIR2_SCHPO

73. ribonucleotide reductase (No1)
   0.00095785 prot_P36602 + pmet_r_0978 -> dGDP + H2O + TRX1 disulphide  (cytoplasm)
   Genes: RIR1_SCHPO

74. nucleoside diphosphate kinase (No1)
   ATP + dGDP + 1.3323e-07 prot_P49740 -> ADP + dGTP  (cytoplasm)
   Genes: NDK_SCHPO

75. deoxyguanylate kinase (dGMP:ATP) (reversible) (No1)
   ADP + dGDP + 7.0502e-07 prot_Q9P6I5 -> ATP + dGMP  (cytoplasm)
   Genes: KGUA_SCHPO

76. deoxyguanylate kinase (dGMP:ATP) (No1)
   ATP + dGMP + 3.0864e-06 prot_Q9P6I5 -> ADP + dGDP  (cytoplasm)
   Genes: KGUA_SCHPO

77. ribonucleotide reductase (No2)
   0.00095785 prot_P36603 + pmet_r_0978 -> dGDP + H2O + TRX1 disulphide  (cytoplasm)
   Genes: RIR2_SCHPO

78. ribonucleotide reductase (arm)
   GDP + TRX1 -> pmet_r_0979  (nucleus)
   Genes: RIR1_SCHPO or RIR2_SCHPO

79. ribonucleotide reductase (No1)
   0.00095785 prot_P36602 [cytoplasm] + pmet_r_0979 [nucleus] -> dGDP [nucleus] + H2O [nucleus] + TRX1 disulphide [nucleus]
   Genes: RIR1_SCHPO

80. ribonucleotide reductase (No2)
   0.00095785 prot_P36603 [cytoplasm] + pmet_r_0979 [nucleus] -> dGDP [nucleus] + H2O [nucleus] + TRX1 disulphide [nucleus]
   Genes: RIR2_SCHPO

81. sulfate adenylyltransferase (No1)
   ATP + H+ + sulphate + 0.00018643 prot_P78937 -> 5'-adenylyl sulfate + diphosphate  (cytoplasm)
   Genes: MET3_SCHPO

82. adenylyl-sulfate kinase (No1)
   5'-adenylyl sulfate + ATP + 6.3131e-05 prot_Q9P7G9 -> 3'-phospho-5'-adenylyl sulfate + ADP + H+  (cytoplasm)
   Genes: KAPS_SCHPO

83. Ap4A hydrolase (reversible) (No1)
   2 ADP + 2 H+ + 1.0288e-05 prot_P49776 -> H2O + P(1),P(4)-bis(5'-adenosyl) tetraphosphate  (cytoplasm)
   Genes: APH1_SCHPO

84. Ap4A hydrolase (No1)
   H2O + P(1),P(4)-bis(5'-adenosyl) tetraphosphate + 1.0288e-05 prot_P49776 -> 2 ADP + 2 H+  (cytoplasm)
   Genes: APH1_SCHPO

85. allantoate amidinohydrolase (No1)
   allantoate + H2O + 3.7037e-07 prot_Q09913 -> urea + ureidoglycolic acid  (cytoplasm)
   Genes: ALLC_SCHPO

86. allantoate amidinohydrolase (reversible) (No1)
   urea + ureidoglycolic acid + 3.7037e-07 prot_Q09913 -> allantoate + H2O  (cytoplasm)
   Genes: ALLC_SCHPO

87. ureidoglycolate hydrolase (No1)
   2 H+ + H2O + ureidoglycolic acid + 0.015432 prot_O13843 -> 2 ammonium + CO2 + glyoxylate  (cytoplasm)
   Genes: ALLA_SCHPO

88. nucleoside diphosphatase (No1)
   CDP + H2O + 9.201e-08 prot_Q9USP2 -> CMP + H+ + phosphate  (cytoplasm)
   Genes: YND1_SCHPO

89. nucleoside diphosphatase (No1)
   H2O + IDP + 3.4766e-06 prot_Q9USP2 -> H+ + IMP + phosphate  (cytoplasm)
   Genes: YND1_SCHPO

90. nucleoside diphosphate kinase (No1)
   ATP + CDP + 1.3323e-07 prot_P49740 -> ADP + CTP  (cytoplasm)
   Genes: NDK_SCHPO

91. nucleoside triphosphatase (No1)
   CTP + H2O + 9.201e-08 prot_Q9USP2 -> CDP + H+ + phosphate  (cytoplasm)
   Genes: YND1_SCHPO

92. ribonucleotide reductase (arm)
   CDP + TRX1 -> pmet_r_0976  (cytoplasm)
   Genes: RIR1_SCHPO or RIR2_SCHPO

93. ribonucleotide reductase (No1)
   0.00095785 prot_P36602 + pmet_r_0976 -> dCDP + H2O + TRX1 disulphide  (cytoplasm)
   Genes: RIR1_SCHPO

94. nucleoside diphosphate kinase (No1)
   ATP + dCDP + 1.3323e-07 prot_P49740 -> ADP + dCTP  (cytoplasm)
   Genes: NDK_SCHPO

95. ribonucleotide reductase (No2)
   0.00095785 prot_P36603 + pmet_r_0976 -> dCDP + H2O + TRX1 disulphide  (cytoplasm)
   Genes: RIR2_SCHPO

96. nucleoside diphosphate kinase (No1)
   ATP + IDP + 1.3323e-07 prot_P49740 -> ADP + ITP  (cytoplasm)
   Genes: NDK_SCHPO

97. nucleoside triphosphatase (No1)
   H2O + ITP + 2.638e-06 prot_Q9USP2 -> H+ + IDP + phosphate  (cytoplasm)
   Genes: YND1_SCHPO

98. nucleoside diphosphate kinase (No1)
   ATP + dIDP + 1.3323e-07 prot_P49740 -> ADP + dITP  (cytoplasm)
   Genes: NDK_SCHPO

99. nucleoside diphosphate kinase (reversible) (No1)
   ADP + dITP + 1.213e-06 prot_P49740 -> ATP + dIDP  (cytoplasm)
   Genes: NDK_SCHPO

100. nucleoside diphosphate kinase (No1)
   ATP + dUDP + 1.3323e-07 prot_P49740 -> ADP + dUTP  (cytoplasm)
   Genes: NDK_SCHPO

101. nucleoside diphosphate kinase (reversible) (No1)
   ADP + dUTP + 1.213e-06 prot_P49740 -> ATP + dUDP  (cytoplasm)
   Genes: NDK_SCHPO

102. phosphoglucomutase (No1)
   D-glucose 6-phosphate + 0.00037538 prot_O74374 -> D-glucose 1-phosphate  (cytoplasm)
   Genes: PGM_SCHPO

103. phosphoglucomutase (reversible) (No1)
   D-glucose 1-phosphate + 0.00037538 prot_O74374 -> D-glucose 6-phosphate  (cytoplasm)
   Genes: PGM_SCHPO

104. guanosine phosphorylase (No1)
   guanosine [mitochondrion] + phosphate [mitochondrion] + 4.7081e-06 prot_Q9UTG1 [cytoplasm] -> alpha-D-ribose 1-phosphate(2-) [mitochondrion] + guanine [mitochondrion]
   Genes: PNPH_SCHPO

105. guanosine phosphorylase (reversible) (No1)
   alpha-D-ribose 1-phosphate(2-) [mitochondrion] + guanine [mitochondrion] + 1.7581e-06 prot_Q9UTG1 [cytoplasm] -> guanosine [mitochondrion] + phosphate [mitochondrion]
   Genes: PNPH_SCHPO

Genes: PDE1_SCHPO, ISN1_SCHPO, PUR4_SCHPO, ADE_SCHPO, APT_SCHPO, ADK_SCHPO, AMPD_SCHPO, CYAA_SCHPO, KAD6_SCHPO, KAD2_SCHPO, PUR8_SCHPO, PURA_SCHPO, KAPS_SCHPO, ALLC_SCHPO, APH1_SCHPO, YND1_SCHPO, KGUA_SCHPO, PUR3_SCHPO, GUAA_SCHPO, GUAD_SCHPO, IMDH_SCHPO, PUR9_SCHPO, NDK_SCHPO, IF2P_SCHPO, VPS1_SCHPO, DNM1_SCHPO, PUR2_SCHPO, PGM_SCHPO, PGM3_SCHPO, PUR7_SCHPO, PUR6_SCHPO, PUR1_SCHPO, KPR1_SCHPO, KPR2_SCHPO, KPR5_SCHPO, YD62_SCHPO, MTAP_SCHPO, PNPH_SCHPO, KPYK_SCHPO, RIR1_SCHPO, RIR2_SCHPO, MET3_SCHPO, ALLA_SCHPO

Subsystem: Purine metabolism